MapMan bin: RNA processing > organelle machinery > pre-mRNA splicing > mitochondrial RNA splicing > group-II intron splicing > splicing factor (mTERF)
Species: Olea europaea
Database: MapMan bin assignment (PLAZA 5.0)
Identifier: 16.11.4.2.1.5
Parent bin: RNA processing > organelle machinery > pre-mRNA splicing > mitochondrial RNA splicing > group-II intron splicing

Genes assigned to this bin (1):
- Oeu037405.1
